# Protein export - Mycovorax composti
KEGG pathway cbam03060
Organism: Mycovorax composti (Prokaryotes > Bacteria > Bacteroidota > Mycovorax)
Projected from a reference pathway through KEGG orthologs, so not all of it need apply to this organism.
Only part of this genome's gene assignments is listed here.
Class: Genetic Information Processing > Folding, sorting and degradation

[Genes]
  secA (PIECOFPK_01547): (GenBank) Protein translocase subunit SecA [K03070; EC 7.4.2.8]
  secE (PIECOFPK_01248): preprotein translocase subunit SecE [K03073]
  secY (PIECOFPK_02498): preprotein translocase subunit SecY [K03076]
  PIECOFPK_01563: hypothetical protein [K03100; EC 3.4.21.89]
  ffh (PIECOFPK_00866): (GenBank) Signal recognition particle protein [K03106; EC 3.6.5.4]
  ftsY (PIECOFPK_01569): fused signal recognition particle receptor [K03110]
  tatA (PIECOFPK_00199): sec-independent protein translocase protein TatA [K03116]
